Organism: Pseudonocardia sediminis. Proteins placed by automatic annotation (unreviewed entries).

Sub-pathway: CDP-diacylglycerol from sn-glycerol 3-phosphate
Step 3 of 3: phosphatidate cytidylyltransferase (EC 2.7.7.41). Genes: EV383_1571 (A0A4Q7US69)
  a 1,2-diacyl-sn-glycero-3-phosphate + CTP + H(+) = a CDP-1,2-diacyl-sn-glycerol + diphosphate [RHEA:16229]

Pathway: CDP-diacylglycerol biosynthesis (phospholipid metabolism) in Pseudonocardia sediminis.
